Cell cycle organisation > DNA replication > preinitiation > helicase auxiliary factor (CDT1)
Lolium perenne, MapMan bin assignment (PLAZA 5.0)

Identifier: 13.2.1.3
Parent bin: Cell cycle organisation > DNA replication > preinitiation

Genes assigned to this bin (3):
- V3.Lp_chr1_0G8982
- V3.Lp_chr3_0G6036
- V3.Lp_chr7_0.1G9102
